A KEGG organism pathway
Organism: Halomicronema hongdechloris (Prokaryotes > Bacteria > Cyanobacteriota > Halomicronema)
The steps and any description are KEGG's general ones. This genome's genes are matched to them by orthology.
Only part of this genome's gene assignments is listed here.

Reactions
  L-Glutamate => 4-Aminobutanoate. L-Glutamate <=> 4-Aminobutanoate + CO2 (R00261, EC 4.1.1.15). Catalysed by glutamate decarboxylase: ddc (XM38_019840).
  L-Glutamate => L-Glutamine. ATP + L-Glutamate + Ammonia <=> ADP + Orthophosphate + L-Glutamine (R00253, EC 6.3.1.2). Catalysed by glutamine synthetase: glnA_1 (XM38_027690), glnA_2 (XM38_037380).
  L-Glutamine => Ammonia + L-Glutamate. L-Glutamine + H2O <=> L-Glutamate + Ammonia (R00256, EC 3.5.1.2, 6.3.5.5). Catalysed by carbamoyl-phosphate synthase large subunit: carB (XM38_037870); phosphoribosylformylglycinamidine synthase subunit PurQ / glutaminase: purQ (XM38_032540).
  L-Glutamine => Carbamoyl phosphate. 2 ATP + L-Glutamine + HCO3- + H2O <=> 2 ADP + Orthophosphate + L-Glutamate + Carbamoyl phosphate (R00575, EC 6.3.5.5). Catalysed by carbamoyl-phosphate synthase large subunit: carB.
  L-Glutamine => D-Glucosamine 6-phosphate. L-Glutamine + D-Fructose 6-phosphate <=> L-Glutamate + D-Glucosamine 6-phosphate (R00768, EC 2.6.1.16). Catalysed by glutamine---fructose-6-phosphate transaminase (isomerizing): glmS (XM38_042730).
  L-Glutamine => 5-Phosphoribosylamine. 5-Phosphoribosylamine + Diphosphate + L-Glutamate <=> L-Glutamine + 5-Phospho-alpha-D-ribose 1-diphosphate + H2O (R01072, EC 2.4.2.14). Catalysed by amidophosphoribosyltransferase: purF (XM38_031460).
  Pyruvate => L-Alanine. L-Alanine + NAD+ + H2O <=> Pyruvate + Ammonia + NADH + H+ (R00396, EC 1.4.1.1). Catalysed by alanine dehydrogenase: ald_2 (XM38_043810).
  L-Alanine => Pyruvate. L-Alanine + Glyoxylate <=> Pyruvate + Glycine (R00369, EC 2.6.1.44). Catalysed by alanine-glyoxylate transaminase / serine-glyoxylate transaminase / serine-pyruvate transaminase: XM38_032130.
  L-Aspartate <=> Oxaloacetate. L-Aspartate + 2-Oxoglutarate <=> Oxaloacetate + L-Glutamate (R00355, EC 2.6.1.1). Catalysed by aspartate aminotransferase: XM38_047170.
  L-Aspartate => Oxaloacetate. L-Aspartate + H2O + Oxygen <=> Oxaloacetate + Ammonia + Hydrogen peroxide (R00357, EC 1.4.3.16). Catalysed by L-aspartate oxidase: nadB (XM38_002190).
  L-Aspartate => Fumarate. L-Aspartate <=> Fumarate + Ammonia (R00490, EC 4.3.1.1). Catalysed by aspartate ammonia-lyase: ansB (XM38_029040).
  L-Aspartate <=> L-Asparagine. ATP + L-Aspartate + L-Glutamine + H2O <=> AMP + Diphosphate + L-Asparagine + L-Glutamate (R00578, EC 6.3.5.4). Catalysed by asparagine synthase (glutamine-hydrolysing): asnB (XM38_017710).
  L-Aspartate => N6-(1,2-Dicarboxyethyl)-AMP. GTP + IMP + L-Aspartate <=> GDP + Orthophosphate + N6-(1,2-Dicarboxyethyl)-AMP (R01135, EC 6.3.4.4). Catalysed by adenylosuccinate synthase: purA (XM38_049260).
  N6-(1,2-Dicarboxyethyl)-AMP => Fumarate. N6-(1,2-Dicarboxyethyl)-AMP <=> Fumarate + AMP (R01083, EC 4.3.2.2). Catalysed by adenylosuccinate lyase: purB (XM38_015030).
  L-Aspartate => N-Carbamoyl-L-aspartate. Carbamoyl phosphate + L-Aspartate <=> Orthophosphate + N-Carbamoyl-L-aspartate (R01397, EC 2.1.3.2). Catalysed by aspartate carbamoyltransferase catalytic subunit: argF_2 (XM38_031870).
  L-Aspartate => N-(L-Arginino)succinate. ATP + L-Citrulline + L-Aspartate <=> AMP + Diphosphate + N-(L-Arginino)succinate (R01954, EC 6.3.4.5). Catalysed by argininosuccinate synthase: argG (XM38_009360).
  N-(L-Arginino)succinate => Fumarate. N-(L-Arginino)succinate <=> Fumarate + L-Arginine (R01086, EC 4.3.2.1). Catalysed by argininosuccinate lyase: argH (XM38_040900).

This pathway is Alanine, aspartate and glutamate metabolism - Halomicronema hongdechloris.
KEGG pathway hhg00250
Class: Metabolism > Amino acid metabolism
